Organism: Kribbella amoyensis. Proteins placed by automatic annotation (unreviewed entries).

Sub-pathway: XMP from IMP
Step 1 of 1: IMP dehydrogenase (EC 1.1.1.205). Genes: guaB (FB561_0474, A0A561BKK6)
  IMP + NAD(+) + H2O = XMP + NADH + H(+) [RHEA:11708]

Pathway: XMP biosynthesis via de novo pathway (purine metabolism) in Kribbella amoyensis.
